Glycerophospholipid metabolism in Eggerthella lenta C592 (part 1 of 2)
Subsystem of AGORA2 Eggerthella lenta C592, a genome-scale metabolic model of Eggerthella lenta C592, version 2.01. It holds 149 reactions and 48 genes.

- 14-methyl-hexa-decanoyl-ACP + CoA <=> acyl carrier protein + fa12coa,Anteiso-C17:0 CoA Anteisoheptadecanoyl-CoA in the cytosol. 14-methyl-hexa-decanoyl-ACP[acyl-carrier-protein] transferase (EC 2.3.1.180), encoded by Eggerthella_lenta_C592.CDS.1300 or Eggerthella_lenta_C592.CDS.1300_CDS.
- 2-methylbutanoyl-CoA(4-) + acyl carrier protein <=> 2-methylbutanoyl-ACP,2-methylbutyryl-ACP + CoA in the cytosol. 2-methylbutanoyl-CoA[acyl-carrier-protein] transferase (EC 2.3.1.180), encoded by Eggerthella_lenta_C592.CDS.1300_CDS or Eggerthella_lenta_C592.CDS.1300.
- 12-methyl-tetra-decanoyl-ACP + CoA <=> acyl carrier protein + fa4coa,Anteiso-C15:0 CoA Anteisopentadecanoyl-CoA in the cytosol. 12-methyl-tetra-decanoyl-ACP[acyl-carrier-protein] transferase (EC 2.3.1.180), encoded by Eggerthella_lenta_C592.CDS.1300_CDS or Eggerthella_lenta_C592.CDS.1300.
- acyl carrier protein + isobutyryl-CoA(4-) <=> 2-methylpropionyl-ACP,isobutyryl-ACP + CoA in the cytosol. 2-methylpropionyl-CoA[acyl-carrier-protein] transferase (EC 2.3.1.180), encoded by Eggerthella_lenta_C592.CDS.1300 or Eggerthella_lenta_C592.CDS.1300_CDS.
- 14-methyl-pentadecanoyl-ACP + CoA <=> acyl carrier protein + fa6coa,Iso-C16:0 CoA Isohexadecanoyl-CoA in the cytosol. 14-methyl-pentadecanoyl-ACP[acyl-carrier-protein] transferase (EC 2.3.1.180), encoded by Eggerthella_lenta_C592.CDS.1300 or Eggerthella_lenta_C592.CDS.1300_CDS.
- 15-methyl-hexa-decanoyl-ACP + CoA <=> acyl carrier protein + fa11coa, Iso-C17:0 CoA Isoheptadecanoyl-CoA in the cytosol. 15-methyl-hexa-decanoyl-ACP[acyl-carrier-protein] transferase (EC 2.3.1.180), encoded by Eggerthella_lenta_C592.CDS.1300 or Eggerthella_lenta_C592.CDS.1300_CDS.
- 13-methyl-tetra-decanoyl-ACP + CoA <=> acyl carrier protein + fa3coa,Iso-C15:0 CoA Isopentadecanoyl-CoA in the cytosol. 13-methyl-tetra-decanoyl-ACP[acyl-carrier-protein] transferase (EC 2.3.1.180), encoded by Eggerthella_lenta_C592.CDS.1300 or Eggerthella_lenta_C592.CDS.1300_CDS.
- 12-methyl-tridecanoyl-ACP + CoA <=> acyl carrier protein + fa1coa,Iso-C14:0 CoA Isotetradecanoyl-CoA in the cytosol. 12-methyl-tridecanoyl-ACP[acyl-carrier-protein] transferase (EC 2.3.1.180), encoded by Eggerthella_lenta_C592.CDS.1300 or Eggerthella_lenta_C592.CDS.1300_CDS.
- acyl carrier protein + Isovaleryl-CoA <=> 3-methylbutanoyl-ACP,isovaleryl-ACP + CoA in the cytosol. 3-methylbutanoyl-CoA[acyl-carrier-protein] transferase (EC 2.3.1.180), encoded by Eggerthella_lenta_C592.CDS.1300 or Eggerthella_lenta_C592.CDS.1300_CDS.
- CoA + Palmitoyl-ACP (n-C16:0ACP) <=> acyl carrier protein + Palmitoyl-CoA (n-C16:0CoA) in the cytosol. hexadecanoyl-ACP[acyl-carrier-protein] transferase (EC 2.3.1.180), encoded by Eggerthella_lenta_C592.CDS.1300 or Eggerthella_lenta_C592.CDS.1300_CDS.
- CoA + Octadecanoyl-ACP (n-C18:0ACP) <=> acyl carrier protein + Stearoyl-CoA (n-C18:0CoA) in the cytosol. stearyl-ACP[acyl-carrier-protein] transferase (EC 2.3.1.180), encoded by Eggerthella_lenta_C592.CDS.1300 or Eggerthella_lenta_C592.CDS.1300_CDS.
- CoA + Myristoyl-ACP (n-C14:0ACP) <=> acyl carrier protein + Tetradecanoyl-CoA (n-C14:0CoA) in the cytosol. tetradecanoyl-ACP[acyl-carrier-protein] transferase (EC 2.3.1.180), encoded by Eggerthella_lenta_C592.CDS.1300_CDS or Eggerthella_lenta_C592.CDS.1300.
- 1-tetradecanoyl-sn-glycerol 3-phosphate + Tetradecanoyl-CoA (n-C14:0CoA) => CoA + 1,2-ditetradecanoyl-sn-glycerol 3-phosphate in the cytosol. myristoyl-1-acylglycerol-3-phosphate O-acyltransferase (EC 2.3.1.51), encoded by Eggerthella_lenta_C592.CDS.1925 or Eggerthella_lenta_C592.CDS.1925_CDS.
- CTP + H+ + 1,2-ditetradecanoyl-sn-glycerol 3-phosphate => CDP-1,2-ditetradecanoylglycerol + Diphosphate in the cytosol. CDP-diacylglycerol synthetase (n-C14:0) (EC 2.7.7.41), encoded by Eggerthella_lenta_C592.CDS.839_CDS or Eggerthella_lenta_C592.CDS.839.
- CDP-1,2-ditetradecanoylglycerol + Glycerol 3-phosphate => CMP + H+ + Phosphatidylglycerophosphate (ditetradecanoyl, n-C14:0) in the cytosol. Phosphatidylglycerol synthase (n-C14:0) (EC 2.7.8.5), encoded by Eggerthella_lenta_C592.CDS.1662_CDS or Eggerthella_lenta_C592.CDS.1711 or Eggerthella_lenta_C592.CDS.1711_CDS or Eggerthella_lenta_C592.CDS.1662.
- 1-octadecanoyl-sn-glycerol 3-phosphate + Stearoyl-CoA (n-C18:0CoA) => CoA + 1,2-dioctadecanoyl-sn-glycerol 3-phosphate in the cytosol. stearoyl-1-acylglycerol-3-phosphate O-acyltransferase (EC 2.3.1.51), encoded by Eggerthella_lenta_C592.CDS.1925_CDS or Eggerthella_lenta_C592.CDS.1925.
- CTP + H+ + 1,2-dioctadecanoyl-sn-glycerol 3-phosphate => CDP-1,2-dioctadecanoylglycerol + Diphosphate in the cytosol. CDP-diacylglycerol synthetase (n-C18:0) (EC 2.7.7.41), encoded by Eggerthella_lenta_C592.CDS.839_CDS or Eggerthella_lenta_C592.CDS.839.
- CDP-1,2-dioctadecanoylglycerol + Glycerol 3-phosphate => CMP + H+ + Phosphatidylglycerophosphate (dioctadecanoyl, n-C18:0) in the cytosol. Phosphatidylglycerol synthase (n-C18:0) (EC 2.7.8.5), encoded by Eggerthella_lenta_C592.CDS.1711 or Eggerthella_lenta_C592.CDS.1662_CDS or Eggerthella_lenta_C592.CDS.1711_CDS or Eggerthella_lenta_C592.CDS.1662.
- H2O + Phosphatidylglycerophosphate (dioctadecanoyl, n-C18:0) => Phosphatidylglycerol (dioctadecanoyl, n-C18:0) + phosphate in the cytosol. phosphatidylglycerol phosphate phosphatase (n-C18:0) (EC 3.1.3.27), no gene assigned.
- 2 Phosphatidylglycerol (dioctadecanoyl, n-C18:0) <=> cardiolipin (tetraoctadecanoyl, n-C18:0) + Glycerol in the cytosol. stearoyl-cardiolipin synthase (EC 2.7.8.-), no gene assigned.
- 2 Phosphatidylglycerol (14-methyl-hexadecanoyl, anteiso-C17) <=> cardiolipin (14-methyl-hexadecanoyl, anteiso-C17) + Glycerol in the cytosol. anteisoheptadecanoyl-cardiolipin synthase (EC 2.7.8.-), no gene assigned.
- 2 Phosphatidylglycerol (15-methyl-hexadecanoyl, iso-C17) <=> cardiolipin (15-methyl-hexadecanoyl, iso-C17) + Glycerol in the cytosol. isoheptadecanoyl-cardiolipin synthase (EC 2.7.8.-), no gene assigned.
- ATP + Glycerol => ADP + Glycerol 3-phosphate + H+ in the cytosol. Glycerol Kinase (EC 2.7.1.30), encoded by Eggerthella_lenta_C592.CDS.2239_CDS or Eggerthella_lenta_C592.CDS.2239.
- Dodecanoyl-ACP (n-C12:0ACP) + Glycerol 3-phosphate => 1-acyl-sn-glycerol 3-phosphate(2-) + acyl carrier protein in the cytosol. glycerol-3-phosphate acyltransferase (C12:0) (EC 2.3.1.15), encoded by (Eggerthella_lenta_C592.CDS.1921 or Eggerthella_lenta_C592.CDS.1921_CDS) and (Eggerthella_lenta_C592.CDS.1895_CDS or Eggerthella_lenta_C592.CDS.1895).
- 1-acyl-sn-glycerol 3-phosphate(2-) + Dodecanoyl-ACP (n-C12:0ACP) => acyl carrier protein + 1,2-didodecanoyl-sn-glycerol 3-phosphate in the cytosol. 1-tetradecanoyl-sn-glycerol 3-phosphate O-acyltransferase (n-C12:0) (EC 2.3.1.51), encoded by Eggerthella_lenta_C592.CDS.1925 or Eggerthella_lenta_C592.CDS.1925_CDS.
- CTP + H+ + 1,2-didodecanoyl-sn-glycerol 3-phosphate => CDP-1,2-didodecanoylglycerol + Diphosphate in the cytosol. CDP-diacylglycerol synthetase (n-C12:0) (EC 2.7.7.41), encoded by Eggerthella_lenta_C592.CDS.839 or Eggerthella_lenta_C592.CDS.839_CDS.
- CDP-1,2-didodecanoylglycerol + Glycerol 3-phosphate => CMP + H+ + Phosphatidylglycerophosphate (didodecanoyl, n-C12:0) in the cytosol. Phosphatidylglycerol synthase (n-C12:0) (EC 2.7.8.5), encoded by Eggerthella_lenta_C592.CDS.1662 or Eggerthella_lenta_C592.CDS.1711_CDS or Eggerthella_lenta_C592.CDS.1662_CDS or Eggerthella_lenta_C592.CDS.1711.
- 1-acyl-sn-glycerol 3-phosphate(2-) + H2O => laurate + Glycerol 3-phosphate + H+ in the cytosol. Lysophospholipase L1 (2-acylglycerophosphotidate, n-C12:0) (EC 3.1.1.5), encoded by Eggerthella_lenta_C592.CDS.678 or Eggerthella_lenta_C592.CDS.2240 or Eggerthella_lenta_C592.CDS.678_CDS or Eggerthella_lenta_C592.CDS.2240_CDS.
- Glycerol 3-phosphate + Myristoyl-ACP (n-C14:0ACP) => 1-tetradecanoyl-sn-glycerol 3-phosphate + acyl carrier protein in the cytosol. glycerol-3-phosphate acyltransferase (C14:0) (EC 2.3.1.15), encoded by (Eggerthella_lenta_C592.CDS.1895_CDS or Eggerthella_lenta_C592.CDS.1895) and (Eggerthella_lenta_C592.CDS.1921 or Eggerthella_lenta_C592.CDS.1921_CDS).
- 1-tetradecanoyl-sn-glycerol 3-phosphate + Myristoyl-ACP (n-C14:0ACP) => acyl carrier protein + 1,2-ditetradecanoyl-sn-glycerol 3-phosphate in the cytosol. 1-tetradecanoyl-sn-glycerol 3-phosphate O-acyltransferase (n-C14:0) (EC 2.3.1.51), encoded by Eggerthella_lenta_C592.CDS.1925 or Eggerthella_lenta_C592.CDS.1925_CDS.
- 1-tetradecanoyl-sn-glycerol 3-phosphate + H2O => Glycerol 3-phosphate + H+ + tetradecanoate (n-C14:0) in the cytosol. Lysophospholipase L1 (2-acylglycerophosphotidate, n-C14:0) (EC 3.1.1.5), encoded by Eggerthella_lenta_C592.CDS.2240 or Eggerthella_lenta_C592.CDS.678_CDS or Eggerthella_lenta_C592.CDS.678 or Eggerthella_lenta_C592.CDS.2240_CDS.
- Glycerol 3-phosphate + cis-tetradec-7-enoyl-[acyl-carrier protein] (n-C14:1) => 1-tetradec-7-enoyl-sn-glycerol 3-phosphate + acyl carrier protein in the cytosol. glycerol-3-phosphate acyltransferase (C14:1) (EC 2.3.1.15), encoded by (Eggerthella_lenta_C592.CDS.1921 or Eggerthella_lenta_C592.CDS.1921_CDS) and (Eggerthella_lenta_C592.CDS.1895_CDS or Eggerthella_lenta_C592.CDS.1895).
- 1-tetradec-7-enoyl-sn-glycerol 3-phosphate + cis-tetradec-7-enoyl-[acyl-carrier protein] (n-C14:1) => acyl carrier protein + 1,2-ditetradec-7-enoyl-sn-glycerol 3-phosphate in the cytosol. 1-tetradec-7-enoyl-sn-glycerol 3-phosphate O-acyltransferase (n-C14:1) (EC 2.3.1.51), encoded by Eggerthella_lenta_C592.CDS.1925_CDS or Eggerthella_lenta_C592.CDS.1925.
- CTP + H+ + 1,2-ditetradec-7-enoyl-sn-glycerol 3-phosphate => CDP-1,2-ditetradec-7-enoylglycerol + Diphosphate in the cytosol. CDP-diacylglycerol synthetase (n-C14:1) (EC 2.7.7.41), encoded by Eggerthella_lenta_C592.CDS.839_CDS or Eggerthella_lenta_C592.CDS.839.
- CDP-1,2-ditetradec-7-enoylglycerol + Glycerol 3-phosphate => CMP + H+ + Phosphatidylglycerophosphate (ditetradec-7-enoyl, n-C14:1) in the cytosol. Phosphatidylglycerol synthase (n-C14:1) (EC 2.7.8.5), encoded by Eggerthella_lenta_C592.CDS.1711_CDS or Eggerthella_lenta_C592.CDS.1662 or Eggerthella_lenta_C592.CDS.1662_CDS or Eggerthella_lenta_C592.CDS.1711.
- 1-tetradec-7-enoyl-sn-glycerol 3-phosphate + H2O => Glycerol 3-phosphate + H+ + tetradecenoate (n-C14:1) in the cytosol. Lysophospholipase L1 (2-acylglycerophosphotidate, n-C14:1) (EC 3.1.1.5), encoded by Eggerthella_lenta_C592.CDS.678 or Eggerthella_lenta_C592.CDS.678_CDS or Eggerthella_lenta_C592.CDS.2240 or Eggerthella_lenta_C592.CDS.2240_CDS.
- Glycerol 3-phosphate + Palmitoyl-ACP (n-C16:0ACP) => 1-hexadecanoyl-sn-glycerol 3-phosphate + acyl carrier protein in the cytosol. glycerol-3-phosphate acyltransferase (C16:0) (EC 2.3.1.15), encoded by (Eggerthella_lenta_C592.CDS.1895_CDS or Eggerthella_lenta_C592.CDS.1895) and (Eggerthella_lenta_C592.CDS.1921 or Eggerthella_lenta_C592.CDS.1921_CDS).
- 1-hexadecanoyl-sn-glycerol 3-phosphate + Palmitoyl-CoA (n-C16:0CoA) => CoA + 1,2-dihexadecanoyl-sn-glycerol 3-phosphate in the cytosol. palmitoyl-1-acylglycerol-3-phosphate O-acyltransferase (EC 2.3.1.51), encoded by Eggerthella_lenta_C592.CDS.1925_CDS or Eggerthella_lenta_C592.CDS.1925.
- CTP + H+ + 1,2-dihexadecanoyl-sn-glycerol 3-phosphate => CDP-1,2-dihexadecanoylglycerol + Diphosphate in the cytosol. CDP-diacylglycerol synthetase (n-C16:0) (EC 2.7.7.41), encoded by Eggerthella_lenta_C592.CDS.839_CDS or Eggerthella_lenta_C592.CDS.839.
- CDP-1,2-dihexadecanoylglycerol + Glycerol 3-phosphate => CMP + H+ + Phosphatidylglycerophosphate (dihexadecanoyl, n-C16:0) in the cytosol. Phosphatidylglycerol synthase (n-C16:0) (EC 2.7.8.5), encoded by Eggerthella_lenta_C592.CDS.1662 or Eggerthella_lenta_C592.CDS.1711_CDS or Eggerthella_lenta_C592.CDS.1662_CDS or Eggerthella_lenta_C592.CDS.1711.
- 1-hexadecanoyl-sn-glycerol 3-phosphate + Palmitoyl-ACP (n-C16:0ACP) => acyl carrier protein + 1,2-dihexadecanoyl-sn-glycerol 3-phosphate in the cytosol. 1-hexadecanoyl-sn-glycerol 3-phosphate O-acyltransferase (n-C16:0) (EC 2.3.1.51), encoded by Eggerthella_lenta_C592.CDS.1925 or Eggerthella_lenta_C592.CDS.1925_CDS.
- 1-hexadecanoyl-sn-glycerol 3-phosphate + H2O => Glycerol 3-phosphate + H+ + Hexadecanoate (n-C16:0) in the cytosol. Lysophospholipase L1 (2-acylglycerophosphotidate, n-C16:0) (EC 3.1.1.5), encoded by Eggerthella_lenta_C592.CDS.2240_CDS or Eggerthella_lenta_C592.CDS.678 or Eggerthella_lenta_C592.CDS.678_CDS or Eggerthella_lenta_C592.CDS.2240.
- Glycerol 3-phosphate + cis-hexadec-9-enoyl-[acyl-carrier protein] (n-C16:1) => 1-hexadec-9-enoyl-sn-glycerol 3-phosphate + acyl carrier protein in the cytosol. glycerol-3-phosphate acyltransferase (C16:1) (EC 2.3.1.15), encoded by (Eggerthella_lenta_C592.CDS.1895 or Eggerthella_lenta_C592.CDS.1895_CDS) and (Eggerthella_lenta_C592.CDS.1921 or Eggerthella_lenta_C592.CDS.1921_CDS).
- 1-hexadec-9-enoyl-sn-glycerol 3-phosphate + cis-hexadec-9-enoyl-[acyl-carrier protein] (n-C16:1) => acyl carrier protein + 1,2-dihexadec-9-enoyl-sn-glycerol 3-phosphate in the cytosol. 1-hexadec-7-enoyl-sn-glycerol 3-phosphate O-acyltransferase (n-C16:1) (EC 2.3.1.51), encoded by Eggerthella_lenta_C592.CDS.1925_CDS or Eggerthella_lenta_C592.CDS.1925.
- CTP + H+ + 1,2-dihexadec-9-enoyl-sn-glycerol 3-phosphate => CDP-1,2-dihexadec-9-enoylglycerol + Diphosphate in the cytosol. CDP-diacylglycerol synthetase (n-C16:1) (EC 2.7.7.41), encoded by Eggerthella_lenta_C592.CDS.839_CDS or Eggerthella_lenta_C592.CDS.839.
- CDP-1,2-dihexadec-9-enoylglycerol + Glycerol 3-phosphate => CMP + H+ + Phosphatidylglycerophosphate (dihexadec-9-enoyl, n-C16:1) in the cytosol. Phosphatidylglycerol synthase (n-C16:1) (EC 2.7.8.5), encoded by Eggerthella_lenta_C592.CDS.1711_CDS or Eggerthella_lenta_C592.CDS.1662 or Eggerthella_lenta_C592.CDS.1662_CDS or Eggerthella_lenta_C592.CDS.1711.
- 1-hexadec-9-enoyl-sn-glycerol 3-phosphate + H2O => Glycerol 3-phosphate + H+ + Hexadecenoate (n-C16:1) in the cytosol. Lysophospholipase L1 (2-acylglycerophosphotidate, n-C16:1) (EC 3.1.1.5), encoded by Eggerthella_lenta_C592.CDS.2240_CDS or Eggerthella_lenta_C592.CDS.678 or Eggerthella_lenta_C592.CDS.2240 or Eggerthella_lenta_C592.CDS.678_CDS.
- Glycerol 3-phosphate + Octadecanoyl-ACP (n-C18:0ACP) => 1-octadecanoyl-sn-glycerol 3-phosphate + acyl carrier protein in the cytosol. glycerol-3-phosphate acyltransferase (C18:0) (EC 2.3.1.15), encoded by (Eggerthella_lenta_C592.CDS.1921 or Eggerthella_lenta_C592.CDS.1921_CDS) and (Eggerthella_lenta_C592.CDS.1895 or Eggerthella_lenta_C592.CDS.1895_CDS).
- 1-octadecanoyl-sn-glycerol 3-phosphate + Octadecanoyl-ACP (n-C18:0ACP) => acyl carrier protein + 1,2-dioctadecanoyl-sn-glycerol 3-phosphate in the cytosol. 1-octadecanoyl-sn-glycerol 3-phosphate O-acyltransferase (n-C18:0) (EC 2.3.1.51), encoded by Eggerthella_lenta_C592.CDS.1925_CDS or Eggerthella_lenta_C592.CDS.1925.
- 1-octadecanoyl-sn-glycerol 3-phosphate + H2O => Glycerol 3-phosphate + H+ + octadecanoate (n-C18:0) in the cytosol. Lysophospholipase L1 (2-acylglycerophosphotidate, n-C18:0) (EC 3.1.1.5), encoded by Eggerthella_lenta_C592.CDS.678 or Eggerthella_lenta_C592.CDS.678_CDS or Eggerthella_lenta_C592.CDS.2240 or Eggerthella_lenta_C592.CDS.2240_CDS.
- Glycerol 3-phosphate + cis-octadec-11-enoyl-[acyl-carrier protein] (n-C18:1) => 1-octadec-11-enoyl-sn-glycerol 3-phosphate + acyl carrier protein in the cytosol. glycerol-3-phosphate acyltransferase (C18:1) (EC 2.3.1.15), encoded by (Eggerthella_lenta_C592.CDS.1895 or Eggerthella_lenta_C592.CDS.1895_CDS) and (Eggerthella_lenta_C592.CDS.1921_CDS or Eggerthella_lenta_C592.CDS.1921).
- 1-octadec-11-enoyl-sn-glycerol 3-phosphate + cis-octadec-11-enoyl-[acyl-carrier protein] (n-C18:1) => acyl carrier protein + 1,2-dioctadec-11-enoyl-sn-glycerol 3-phosphate in the cytosol. 1-octadec-7-enoyl-sn-glycerol 3-phosphate O-acyltransferase (n-C18:1) (EC 2.3.1.51), encoded by Eggerthella_lenta_C592.CDS.1925 or Eggerthella_lenta_C592.CDS.1925_CDS.
- CTP + H+ + 1,2-dioctadec-11-enoyl-sn-glycerol 3-phosphate => CDP-1,2-dioctadec-11-enoylglycerol + Diphosphate in the cytosol. CDP-diacylglycerol synthetase (n-C18:1) (EC 2.7.7.41), encoded by Eggerthella_lenta_C592.CDS.839_CDS or Eggerthella_lenta_C592.CDS.839.
- CDP-1,2-dioctadec-11-enoylglycerol + Glycerol 3-phosphate => CMP + H+ + Phosphatidylglycerophosphate (dioctadec-11-enoyl, n-C18:1) in the cytosol. Phosphatidylglycerol synthase (n-C18:1) (EC 2.7.8.5), encoded by Eggerthella_lenta_C592.CDS.1662 or Eggerthella_lenta_C592.CDS.1711_CDS or Eggerthella_lenta_C592.CDS.1711 or Eggerthella_lenta_C592.CDS.1662_CDS.
- 1-octadec-11-enoyl-sn-glycerol 3-phosphate + H2O => Glycerol 3-phosphate + H+ + octadecenoate (n-C18:1) in the cytosol. Lysophospholipase L1 (2-acylglycerophosphotidate, n-C18:1) (EC 3.1.1.5), encoded by Eggerthella_lenta_C592.CDS.2240_CDS or Eggerthella_lenta_C592.CDS.2240 or Eggerthella_lenta_C592.CDS.678_CDS or Eggerthella_lenta_C592.CDS.678.
- fa4coa,Anteiso-C15:0 CoA Anteisopentadecanoyl-CoA + Glycerol 3-phosphate + H+ => 1-anteisopentadecanoyl-sn-glycerol 3-phosphate (12-methyl-tetradecanoyl, anteiso-C15) + CoA in the cytosol. anteisopentadecanoyl-glycerol-3-phosphate O-acyltransferase (EC 2.3.1.15), encoded by (Eggerthella_lenta_C592.CDS.1921 or Eggerthella_lenta_C592.CDS.1921_CDS) and (Eggerthella_lenta_C592.CDS.1895_CDS or Eggerthella_lenta_C592.CDS.1895).
- 1-anteisopentadecanoyl-sn-glycerol 3-phosphate (12-methyl-tetradecanoyl, anteiso-C15) + fa4coa,Anteiso-C15:0 CoA Anteisopentadecanoyl-CoA => CoA + H+ + 1,2-dianteisopentadecanoyl-sn-glycerol 3-phosphate (12-methyl-tetradecanoyl, anteiso-C15) in the cytosol. anteisopentadecanoyl-1-acylglycerol-3-phosphate O-acyltransferase (EC 2.3.1.51), encoded by Eggerthella_lenta_C592.CDS.1925_CDS or Eggerthella_lenta_C592.CDS.1925.
- CTP + H+ + 1,2-dianteisopentadecanoyl-sn-glycerol 3-phosphate (12-methyl-tetradecanoyl, anteiso-C15) => CDP-1,2-dianteisopentadecanoylglycerol (12-methyl-tetradecanoyl, anteiso-C15) + Diphosphate in the cytosol. anteisopentadecanoyl-phosphatidate cytidylyltransferase (EC 2.7.7.41), encoded by Eggerthella_lenta_C592.CDS.839_CDS or Eggerthella_lenta_C592.CDS.839.
- CDP-1,2-dianteisopentadecanoylglycerol (12-methyl-tetradecanoyl, anteiso-C15) + Glycerol 3-phosphate => CMP + H+ + Phosphatidylglycerophosphate (12-methyl-tetradecanoyl, anteiso-C15) in the cytosol. anteisopentadecanoyl-CDPdiacylglycerolsn-glycerol-3-phosphate 3-phosphatidyltransferase (EC 2.7.8.5), encoded by Eggerthella_lenta_C592.CDS.1711 or Eggerthella_lenta_C592.CDS.1662_CDS or Eggerthella_lenta_C592.CDS.1662 or Eggerthella_lenta_C592.CDS.1711_CDS.
- fa12coa,Anteiso-C17:0 CoA Anteisoheptadecanoyl-CoA + Glycerol 3-phosphate => 1-anteisoheptadecanoyl-sn-glycerol 3-phosphate (14-methyl-hexadecanoyl, anteiso-C17) + CoA in the cytosol. anteisoheptadecanoyl-glycerol-3-phosphate O-acyltransferase (EC 2.3.1.15), encoded by (Eggerthella_lenta_C592.CDS.1895_CDS or Eggerthella_lenta_C592.CDS.1895) and (Eggerthella_lenta_C592.CDS.1921 or Eggerthella_lenta_C592.CDS.1921_CDS).
- 1-anteisoheptadecanoyl-sn-glycerol 3-phosphate (14-methyl-hexadecanoyl, anteiso-C17) + fa12coa,Anteiso-C17:0 CoA Anteisoheptadecanoyl-CoA => CoA + 1,2-dianteisoheptadecanoyl-sn-glycerol 3-phosphate (14-methyl-hexadecanoyl, anteiso-C17) in the cytosol. anteisoheptadecanoyl-1-acylglycerol-3-phosphate O-acyltransferase (EC 2.3.1.51), encoded by Eggerthella_lenta_C592.CDS.1925 or Eggerthella_lenta_C592.CDS.1925_CDS.
- CTP + H+ + 1,2-dianteisoheptadecanoyl-sn-glycerol 3-phosphate (14-methyl-hexadecanoyl, anteiso-C17) => CDP-1,2-dianteisoheptadecanoylglycerol (14-methyl-hexadecanoyl, anteiso-C17) + Diphosphate in the cytosol. anteisoheptadecanoyl-phosphatidate cytidylyltransferase (EC 2.7.7.41), encoded by Eggerthella_lenta_C592.CDS.839_CDS or Eggerthella_lenta_C592.CDS.839.
- CDP-1,2-dianteisoheptadecanoylglycerol (14-methyl-hexadecanoyl, anteiso-C17) + Glycerol 3-phosphate => CMP + H+ + Phosphatidylglycerophosphate (14-methyl-hexadecanoyl, anteiso-C17) in the cytosol. anteisoheptadecanoyl-CDPdiacylglycerolsn-glycerol-3-phosphate 3-phosphatidyltransferase (EC 2.7.8.5), encoded by Eggerthella_lenta_C592.CDS.1662 or Eggerthella_lenta_C592.CDS.1711_CDS or Eggerthella_lenta_C592.CDS.1711 or Eggerthella_lenta_C592.CDS.1662_CDS.
- H2O + Phosphatidylglycerophosphate (14-methyl-hexadecanoyl, anteiso-C17) => Phosphatidylglycerol (14-methyl-hexadecanoyl, anteiso-C17) + phosphate in the cytosol. anteisoheptadecanoyl-Phosphatidylglycerophosphate phosphohydrolase (EC 3.1.3.27), no gene assigned.
- CDP-1,2-dianteisoheptadecanoylglycerol (14-methyl-hexadecanoyl, anteiso-C17) + L-serine => CMP + H+ + Phosphatidylserine (14-methyl-hexadecanoyl, anteiso-C17) in the cytosol. anteisoheptadecanoyl-CDPdiacylglycerol-serine O-phosphatidyltransferase (EC 2.7.8.8), no gene assigned.
- H+ + Phosphatidylserine (14-methyl-hexadecanoyl, anteiso-C17) => CO2 + Phosphatidylethanolamine (14-methyl-hexadecanoyl, anteiso-C17) in the cytosol. anteisoheptadecanoyl-phosphatidylserine decarboxylase (EC 4.1.1.65), no gene assigned.
- Glycerol 3-phosphate + H+ + fa1coa,Iso-C14:0 CoA Isotetradecanoyl-CoA => 1-isotetradecanoyl-sn-glycerol 3-phosphate (12-methyl-tridecanoyl, iso-C14) + CoA in the cytosol. isotetradecanoyl-glycerol-3-phosphate O-acyltransferase (EC 2.3.1.15), encoded by (Eggerthella_lenta_C592.CDS.1921 or Eggerthella_lenta_C592.CDS.1921_CDS) and (Eggerthella_lenta_C592.CDS.1895 or Eggerthella_lenta_C592.CDS.1895_CDS).
- 1-isotetradecanoyl-sn-glycerol 3-phosphate (12-methyl-tridecanoyl, iso-C14) + fa1coa,Iso-C14:0 CoA Isotetradecanoyl-CoA => CoA + H+ + 1,2-diisotetradecanoyl-sn-glycerol 3-phosphate (12-methyl-tridecanoyl, iso-C14) in the cytosol. isotetradecanoyl-1-acylglycerol-3-phosphate O-acyltransferase (EC 2.3.1.51), encoded by Eggerthella_lenta_C592.CDS.1925_CDS or Eggerthella_lenta_C592.CDS.1925.
- CTP + H+ + 1,2-diisotetradecanoyl-sn-glycerol 3-phosphate (12-methyl-tridecanoyl, iso-C14) => CDP-1,2-diisotetradecanoylglycerol (12-methyl-tridecanoyl, iso-C14) + Diphosphate in the cytosol. isotetradecanoyl-phosphatidate cytidylyltransferase (EC 2.7.7.41), encoded by Eggerthella_lenta_C592.CDS.839_CDS or Eggerthella_lenta_C592.CDS.839.
- CDP-1,2-diisotetradecanoylglycerol (12-methyl-tridecanoyl, iso-C14) + Glycerol 3-phosphate => CMP + H+ + Phosphatidylglycerophosphate (12-methyltridecanoyl, iso-C14) in the cytosol. isotetradecanoyl-CDPdiacylglycerolsn-glycerol-3-phosphate 3-phosphatidyltransferase (EC 2.7.8.5), encoded by Eggerthella_lenta_C592.CDS.1711 or Eggerthella_lenta_C592.CDS.1662_CDS or Eggerthella_lenta_C592.CDS.1662 or Eggerthella_lenta_C592.CDS.1711_CDS.
- Glycerol 3-phosphate + H+ + fa3coa,Iso-C15:0 CoA Isopentadecanoyl-CoA => 1-isopentadecanoyl-sn-glycerol 3-phosphate (13-methyl-tetradecanoyl, iso-C15) + CoA in the cytosol. isopentadecanoyl-glycerol-3-phosphate O-acyltransferase (EC 2.3.1.15), encoded by (Eggerthella_lenta_C592.CDS.1895 or Eggerthella_lenta_C592.CDS.1895_CDS) and (Eggerthella_lenta_C592.CDS.1921 or Eggerthella_lenta_C592.CDS.1921_CDS).
- 1-isopentadecanoyl-sn-glycerol 3-phosphate (13-methyl-tetradecanoyl, iso-C15) + fa3coa,Iso-C15:0 CoA Isopentadecanoyl-CoA => CoA + H+ + 1,2-diisopentadecanoyl-sn-glycerol 3-phosphate (13-methyl-tetradecanoyl, iso-C15) in the cytosol. isopentadecanoyl-1-acylglycerol-3-phosphate O-acyltransferase (EC 2.3.1.51), encoded by Eggerthella_lenta_C592.CDS.1925_CDS or Eggerthella_lenta_C592.CDS.1925.
- CTP + H+ + 1,2-diisopentadecanoyl-sn-glycerol 3-phosphate (13-methyl-tetradecanoyl, iso-C15) => CDP-1,2-diisopentadecanoylglycerol (13-methyl-tetradecanoyl, iso-C15) + Diphosphate in the cytosol. isopentadecanoyl-phosphatidate cytidylyltransferase (EC 2.7.7.41), encoded by Eggerthella_lenta_C592.CDS.839_CDS or Eggerthella_lenta_C592.CDS.839.
- CDP-1,2-diisopentadecanoylglycerol (13-methyl-tetradecanoyl, iso-C15) + Glycerol 3-phosphate => CMP + H+ + Phosphatidylglycerophosphate (13-methyltetradecanoyl, iso-C15) in the cytosol. isopentadecanoyl-CDPdiacylglycerolsn-glycerol-3-phosphate 3-phosphatidyltransferase (EC 2.7.8.5), encoded by Eggerthella_lenta_C592.CDS.1662_CDS or Eggerthella_lenta_C592.CDS.1711 or Eggerthella_lenta_C592.CDS.1662 or Eggerthella_lenta_C592.CDS.1711_CDS.
- Glycerol 3-phosphate + H+ + fa6coa,Iso-C16:0 CoA Isohexadecanoyl-CoA => 1-isohexadecanoyl-sn-glycerol 3-phosphate (14-methyl-pentadecanoyl, iso-C16) + CoA in the cytosol. isohexadecanoyl-glycerol-3-phosphate O-acyltransferase (EC 2.3.1.15), encoded by (Eggerthella_lenta_C592.CDS.1921_CDS or Eggerthella_lenta_C592.CDS.1921) and (Eggerthella_lenta_C592.CDS.1895_CDS or Eggerthella_lenta_C592.CDS.1895).